EMBL GEMs Halomonas boliviensis LC1: Murein Biosynthesis
Organism: Halomonas boliviensis LC1
11 reactions and 8 genes.
The model file names no subsystems; reactions are grouped by the subsystem or pathway that their identifiers have in BiGG, VMH, KEGG or MetaCyc, so a group may be only a fragment of its pathway.

1. Murein D,D-carboxypeptidase (murein5p3p) (periplasm) (MDDCP5pp), EC 3.4.16.4
   H2O + Two linked disacharide pentapeptide and tripeptide murein units (uncrosslinked, middle of chain) => D-Alanine + Two linked disacharide tetrapeptide and tripeptide murein units (uncrosslinked, middle of chain)  (periplasm)
   Genes: WP_007111981.1 or WP_007112932.1 or WP_007113879.1

2. Murein polymerizing transglycosylase (MPTG)
   2 Undecaprenyl-diphospho-N-acetylmuramoyl-(N-acetylglucosamine)-L-ala-D-glu-meso-2,6-diaminopimeloyl-D-ala-D-ala [cytosol] => 2 H+ [cytosol] + 2 Undecaprenyl diphosphate [cytosol] + Two linked disacharide pentapeptide murein units (uncrosslinked, middle of chain) [periplasm]
   Genes: WP_040479315.1 or (WP_040479315.1 and WP_040480039.1)

3. Murein crosslinking transpeptidase 1A:(A2pm->D-ala) (periplasm) (MCTP1App)
   Two linked disacharide pentapeptide murein units (uncrosslinked, middle of chain) => D-Alanine + Two disacharide linked murein units, pentapeptide crosslinked tetrapeptide (A2pm->D-ala) (middle of chain)  (periplasm)
   Genes: WP_040479315.1 or WP_040480584.1 or WP_040481594.1

4. Murein D,D-carboxypeptidase (murein5px4p) (periplasm) (MDDCP1pp), EC 3.4.16.4
   H2O + Two disacharide linked murein units, pentapeptide crosslinked tetrapeptide (A2pm->D-ala) (middle of chain) => D-Alanine + Two disacharide linked murein units, tetrapeptide corsslinked tetrapeptide (A2pm->D-ala) (middle of chain)  (periplasm)
   Genes: WP_007111981.1 or WP_007112932.1 or WP_007113879.1

5. Murein crosslinking transpeptidase 1B:(A2pm->A2pm) (periplasm) (MCTP1Bpp)
   Two linked disacharide pentapeptide murein units (uncrosslinked, middle of chain) => D-Alanyl-D-alanine + Two disacharide linked murein units, pentapeptide corsslinked tripeptide (A2pm->A2pm) (middle of chain)  (periplasm)
   Genes: WP_040479315.1

6. Murein L,D-carboxypeptidase (murein5px3p) (periplasm) (MLDCP3App), EC 3.4.17.13
   H2O + Two disacharide linked murein units, pentapeptide corsslinked tripeptide (A2pm->A2pm) (middle of chain) => D-Alanyl-D-alanine + Two disacharide linked murein units, tripeptide crosslinked tripeptide (A2pm->A2pm) (middle of chain)  (periplasm)

7. Murein D,D-carboxypeptidase (murein5p5p) (periplasm) (MDDCP3pp), EC 3.4.16.4
   H2O + Two linked disacharide pentapeptide murein units (uncrosslinked, middle of chain) => D-Alanine + Two linked disacharide pentapeptide and tetrapeptide murein units (uncrosslinked, middle of chain)  (periplasm)
   Genes: WP_007111981.1 or WP_007112932.1 or WP_007113879.1

8. Murein D,D-carboxypeptidase (murein5p4p) (periplasm) (MDDCP4pp), EC 3.4.16.4
   H2O + Two linked disacharide pentapeptide and tetrapeptide murein units (uncrosslinked, middle of chain) => D-Alanine + Two linked disacharide tetrapeptide murein units (uncrosslinked, middle of chain)  (periplasm)
   Genes: WP_007111981.1 or WP_007112932.1 or WP_007113879.1

9. Murein polymerizing transglycosylase 2 (three linked units) (MPTG2)
   Undecaprenyl-diphospho-N-acetylmuramoyl-(N-acetylglucosamine)-L-ala-D-glu-meso-2,6-diaminopimeloyl-D-ala-D-ala [cytosol] + Two linked disacharide pentapeptide murein units (uncrosslinked, middle of chain) [periplasm] => H+ [cytosol] + Undecaprenyl diphosphate [cytosol] + Three linked disacharide pentapeptide murein units (uncrosslinked, middle of chain) [periplasm]
   Genes: WP_007113633.1 or WP_040479315.1 or (WP_040479315.1 and WP_040480039.1)

10. Murein crosslinking transpeptidase 1A:(A2pm->D-ala) (periplasm) (MCTP2App)
   Three linked disacharide pentapeptide murein units (uncrosslinked, middle of chain) => 2 D-Alanine + Three disacharide linked murein units (pentapeptide crosslinked tetrapeptide (A2pm->D-ala) tetrapeptide corsslinked tetrapeptide (A2pm->D-ala)) (middle of chain)  (periplasm)
   Genes: WP_040479315.1 or WP_040480584.1 or WP_040481594.1

11. Murein D,D-carboxypeptidase (murein5px4px4p) (periplasm) (MDDCP2pp), EC 3.4.16.4
   H2O + Three disacharide linked murein units (pentapeptide crosslinked tetrapeptide (A2pm->D-ala) tetrapeptide corsslinked tetrapeptide (A2pm->D-ala)) (middle of chain) => D-Alanine + Three disacharide linked murein units (tetrapeptide crosslinked tetrapeptide (A2pm->D-ala) & tetrapeptide corsslinked tetrapeptide (A2pm->D-ala)) (middle of chain)  (periplasm)
   Genes: WP_007111981.1 or WP_007112932.1 or WP_007113879.1

Genes: WP_040479315.1, WP_040480584.1, WP_040481594.1, WP_007111981.1, WP_007112932.1, WP_007113879.1, WP_040480039.1, WP_007113633.1